Phosphatidylethanolamine biosynthesis in Planococcus glaciei

Class: Phospholipid metabolism. Proteins placed by automatic annotation (unreviewed entries).

Other members. Genes: HF394_15025 (A0A7H8QD31)
